Inorganic Ion Transport and Metabolism in Colwellia agarivorans QM50
Subsystem of EMBL GEMs Colwellia agarivorans QM50, a genome-scale metabolic model of Colwellia agarivorans QM50. It holds 35 reactions and 25 genes.
The model file names no subsystems; reactions are grouped by the subsystem or pathway that their identifiers have in BiGG, VMH, KEGG or MetaCyc, so a group may be only a fragment of its pathway.

1. Arsenate reductase, EC 1.20.4.1
   Arsenate + 2 Reduced glutathione -> Arsenite + Oxidized glutathione + H2O  (cytosol)
   Genes: WP_077337944.1

2. Calcium / sodium antiporter (1:1)
   Calcium [cytosol] + Sodium [periplasm] <-> Sodium [cytosol] + Calcium [periplasm]
   Genes: WP_077342712.1

3. Chloride transport out via proton antiport (2:1) (periplasm)
   H+ [cytosol] + 2 Chloride [periplasm] -> 2 Chloride [cytosol] + H+ [periplasm]
   Genes: WP_077341046.1

4. Cobalt (Co+2) transport out via proton antiport (periplasm)
   Co2+ [cytosol] + H+ [periplasm] -> H+ [cytosol] + Co2+ [periplasm]
   Genes: WP_077338925.1

5. Copper transport in via permease (no H+)
   Cu2+ [periplasm] -> Cu2+ [cytosol]

6. FMNH2-dependent monooxygenase (methanesulfonate), EC 1.14.14.5
   Reduced FMN + Methanesulfonate + O2 -> Formaldehyde + FMN + H+ + H2O + Sulfite  (cytosol)

7. Iron (III) transport via ABC system (periplasm to cytoplasm), EC 3.6.3.30
   ATP [cytosol] + H2O [cytosol] + Fe3+ [periplasm] -> ADP [cytosol] + Fe3+ [cytosol] + H+ [cytosol] + Phosphate [cytosol]
   Genes: WP_077339462.1 and WP_077339463.1 and WP_077339464.1

8. Fe-enterobactin transport via ABC system (periplasm), EC 3.6.3.34
   ATP [cytosol] + H2O [cytosol] + Fe-enterobactin [periplasm] -> ADP [cytosol] + Fe-enterobactin [cytosol] + H+ [cytosol] + Phosphate [cytosol]

9. Fe-enterobactin reduction (Fe(III)-unloading)
   2 Fe-enterobactin + Reduced riboflavin -> 2 Enterochelin + 2 Fe2+ + 2 H+ + Riboflavin  (cytosol)

10. Iron (Fe+2) transport out via proton antiport (periplasm)
   Fe2+ [cytosol] + H+ [periplasm] -> H+ [cytosol] + Fe2+ [periplasm]
   Genes: WP_077338925.1

11. Iron (II) transport via ABC system (periplasm)
   ATP [cytosol] + H2O [cytosol] + Fe2+ [periplasm] -> ADP [cytosol] + Fe2+ [cytosol] + H+ [cytosol] + Phosphate [cytosol]
   Genes: WP_077338290.1 or WP_077340071.1

12. Enterochelin transport (secretion periplasm)
   Enterochelin [periplasm] + H+ [periplasm] -> H+ [cytosol] + Enterochelin [extracellular space]
   Genes: WP_077341496.1

13. Magnesium (Mg+2) ABC transporter (ubtake, periplasm), EC 3.6.3.2
   ATP [cytosol] + H2O [cytosol] + Magnesium [periplasm] -> ADP [cytosol] + H+ [cytosol] + Magnesium [cytosol] + Phosphate [cytosol]
   Genes: WP_077342689.1

14. Manganese (Mn+2) transport out via proton antiport (periplasm)
   Mn2+ [cytosol] + H+ [periplasm] -> H+ [cytosol] + Mn2+ [periplasm]
   Genes: WP_077338925.1

15. Molybdate transport via ABC system (periplasm), EC 3.6.3.29
   ATP [cytosol] + H2O [cytosol] + Molybdate [periplasm] -> ADP [cytosol] + H+ [cytosol] + Molybdate [cytosol] + Phosphate [cytosol]

16. Sodium proton antiporter (H:NA is 1.5) (periplasm)
   2 Sodium [cytosol] + 3 H+ [periplasm] -> 3 H+ [cytosol] + 2 Sodium [periplasm]
   Genes: WP_077338164.1

17. Sodium proton antiporter (H:NA is 2) (periplasm)
   Sodium [cytosol] + 2 H+ [periplasm] -> 2 H+ [cytosol] + Sodium [periplasm]
   Genes: WP_077338820.1

18. Sodium transport out via proton antiport (cytoplasm to periplasm)
   Sodium [cytosol] + H+ [periplasm] -> H+ [cytosol] + Sodium [periplasm]
   Genes: WP_077338169.1 or WP_077339987.1

19. Ammonia reversible transport (periplasm)
   Ammonium [periplasm] <-> Ammonium [cytosol]
   Genes: WP_077339301.1 (can also be spontaneous)

20. Nickle (Ni+2) transport out via proton antiport (periplasm)
   Nickel [cytosol] + H+ [periplasm] -> H+ [cytosol] + Nickel [periplasm]
   Genes: WP_077338925.1

21. Phosphate transport via ABC system (uptake, periplasm), EC 3.6.3.27
   ATP [cytosol] + H2O [cytosol] + Phosphate [periplasm] -> ADP [cytosol] + H+ [cytosol] + 2 Phosphate [cytosol]
   Genes: WP_077338036.1 and WP_077338049.1 and WP_077338354.1 and WP_089024828.1

22. Salmochelin s2 Fe III import
   H+ [periplasm] + Salmochelin-S2-Fe-III [extracellular space] -> H+ [cytosol] + Salmochelin-S2-Fe-III [periplasm]
   Genes: WP_077340467.1

23. Salmochelin s2 Fe III transport via ABC system periplasm
   ATP [cytosol] + H2O [cytosol] + Salmochelin-S2-Fe-III [periplasm] -> ADP [cytosol] + H+ [cytosol] + Phosphate [cytosol] + Salmochelin-S2-Fe-III [cytosol]

24. Salmochelin s2 Fe III reduction and offloading
   Reduced riboflavin + 2 Salmochelin-S2-Fe-III -> 2 Fe2+ + 2 H+ + Riboflavin + 2 Salmochelin-S2  (cytosol)

25. Salmochelin s2 hydrolase
   H2O + Salmochelin-S2 -> Salmochelin-S1 + Salmochelin-SX  (cytosol)

26. Salmochelin s1 hydrolase
   H2O + Salmochelin-S1 -> 2,3-dihydroxybenzoylserine + Salmochelin-SX  (cytosol)

27. Salmochelin s4 fe3 hydrolase
   H2O + Salmochelin-S4-Fe-III -> Salmochelin-S2-Fe-III  (periplasm)

28. Sulfate transport in via proton symport (periplasm to cytoplasm)
   H+ [periplasm] + Sulfate [periplasm] -> H+ [cytosol] + Sulfate [cytosol]

29. Thiosulfate transport via ABC system (periplasm), EC 3.6.3.25
   ATP [cytosol] + H2O [cytosol] + Thiosulfate [periplasm] -> ADP [cytosol] + H+ [cytosol] + Phosphate [cytosol] + Thiosulfate [cytosol]

30. Cadmium (Cd+2) transport out via proton antiport (periplasm)
   Cadmium [cytosol] + H+ [periplasm] -> H+ [cytosol] + Cadmium [periplasm]
   Genes: WP_077338925.1

31. Cadmium (+2) transport in via permease (no H+)
   Cadmium [periplasm] -> Cadmium [cytosol]

32. Potassium transport in via proton symport (periplasm)
   H+ [periplasm] + Potassium [periplasm] -> H+ [cytosol] + Potassium [cytosol]
   Genes: WP_077339638.1 or (WP_077338098.1 and WP_077339638.1) or (WP_077339638.1 and WP_077339640.1) or (WP_077338098.1 and WP_077339638.1 and WP_077339640.1)

33. Potassium transport out via proton antiport (periplasm)
   Potassium [cytosol] + H+ [periplasm] -> H+ [cytosol] + Potassium [periplasm]
   Genes: WP_077338169.1 or WP_077338563.1 or WP_077339987.1

34. Zinc (Zn+2) transport out via proton antiport (periplasm)
   Zinc [cytosol] + H+ [periplasm] -> H+ [cytosol] + Zinc [periplasm]
   Genes: WP_077338925.1

35. Zinc transport in via permease (no H+)
   Zinc [periplasm] -> Zinc [cytosol]